Fatty acid degradation - Sulfurifustis variabilis
KEGG pathway sva00071
Organism: Sulfurifustis variabilis (Prokaryotes > Bacteria > other Gammaproteobacteria > Sulfurifustis)
Derived from the reference map by orthology, which does not show that the pathway is active here.
Class: Metabolism > Lipid metabolism

beta-Oxidation (module M00087, partly present)
1. Palmitoyl-CoA => trans-Hexadec-2-enoyl-CoA. Palmitoyl-CoA + FAD <=> trans-Hexadec-2-enoyl-CoA + FADH2 (R01279, EC 1.3.99.-). Catalysed by acyl-CoA dehydrogenase: SVA_3858.
2. trans-Hexadec-2-enoyl-CoA <=> (S)-3-Hydroxyhexadecanoyl-CoA. (S)-3-Hydroxyhexadecanoyl-CoA <=> trans-Hexadec-2-enoyl-CoA + H2O (R04738, EC 4.2.1.17). Catalysed by 3-hydroxyacyl-CoA dehydrogenase / enoyl-CoA hydratase / 3-hydroxybutyryl-CoA epimerase: SVA_3856.
3. (S)-3-Hydroxyhexadecanoyl-CoA <=> 3-Oxopalmitoyl-CoA. (S)-3-Hydroxyhexadecanoyl-CoA + NAD+ <=> 3-Oxopalmitoyl-CoA + NADH + H+ (R04737, EC 1.1.1.35). Catalysed by 3-hydroxyacyl-CoA dehydrogenase / enoyl-CoA hydratase / 3-hydroxybutyryl-CoA epimerase: SVA_3856.
4. 3-Oxopalmitoyl-CoA <=> Tetradecanoyl-CoA + Acetyl-CoA. Reaction R03991. No gene is listed for this step.
5. Tetradecanoyl-CoA => trans-Tetradec-2-enoyl-CoA. Tetradecanoyl-CoA + FAD <=> trans-Tetradec-2-enoyl-CoA + FADH2 (R03990, EC 1.3.99.-). Catalysed by acyl-CoA dehydrogenase: SVA_3858.
6. trans-Tetradec-2-enoyl-CoA <=> (S)-3-Hydroxytetradecanoyl-CoA. (S)-3-Hydroxytetradecanoyl-CoA <=> trans-Tetradec-2-enoyl-CoA + H2O (R04740, EC 4.2.1.17). Catalysed by 3-hydroxyacyl-CoA dehydrogenase / enoyl-CoA hydratase / 3-hydroxybutyryl-CoA epimerase: SVA_3856.
7. (S)-3-Hydroxytetradecanoyl-CoA <=> 3-Oxotetradecanoyl-CoA. (S)-3-Hydroxytetradecanoyl-CoA + NAD+ <=> 3-Oxotetradecanoyl-CoA + NADH (R04739, EC 1.1.1.35). Catalysed by 3-hydroxyacyl-CoA dehydrogenase / enoyl-CoA hydratase / 3-hydroxybutyryl-CoA epimerase: SVA_3856.
8. 3-Oxotetradecanoyl-CoA <=> Lauroyl-CoA + Acetyl-CoA. Reaction R03858. No gene is listed for this step.
9. Lauroyl-CoA => 2-trans-Dodecenoyl-CoA. Lauroyl-CoA + FAD <=> 2-trans-Dodecenoyl-CoA + FADH2 (R03857, EC 1.3.99.-). Catalysed by acyl-CoA dehydrogenase: SVA_3858.
10. 2-trans-Dodecenoyl-CoA <=> (S)-3-Hydroxydodecanoyl-CoA. (S)-3-Hydroxydodecanoyl-CoA <=> 2-trans-Dodecenoyl-CoA + H2O (R04170, EC 4.2.1.17). Catalysed by 3-hydroxyacyl-CoA dehydrogenase / enoyl-CoA hydratase / 3-hydroxybutyryl-CoA epimerase: SVA_3856.
11. (S)-3-Hydroxydodecanoyl-CoA <=> 3-Oxododecanoyl-CoA. (S)-3-Hydroxydodecanoyl-CoA + NAD+ <=> 3-Oxododecanoyl-CoA + NADH + H+ (R04741, EC 1.1.1.35). Catalysed by 3-hydroxyacyl-CoA dehydrogenase / enoyl-CoA hydratase / 3-hydroxybutyryl-CoA epimerase: SVA_3856.
12. 3-Oxododecanoyl-CoA <=> Decanoyl-CoA + Acetyl-CoA. Reaction R04742. No gene is listed for this step.
13. Decanoyl-CoA => trans-Dec-2-enoyl-CoA. Decanoyl-CoA + FAD <=> trans-Dec-2-enoyl-CoA + FADH2 (R04754, EC 1.3.99.-). Catalysed by acyl-CoA dehydrogenase: SVA_3858.
14. trans-Dec-2-enoyl-CoA <=> (S)-Hydroxydecanoyl-CoA. (S)-Hydroxydecanoyl-CoA <=> trans-Dec-2-enoyl-CoA + H2O (R04744, EC 4.2.1.17). Catalysed by 3-hydroxyacyl-CoA dehydrogenase / enoyl-CoA hydratase / 3-hydroxybutyryl-CoA epimerase: SVA_3856.
15. (S)-Hydroxydecanoyl-CoA <=> 3-Oxodecanoyl-CoA. Reaction R04743. No gene is listed for this step.
16. 3-Oxodecanoyl-CoA <=> Octanoyl-CoA + Acetyl-CoA. Reaction R03778. No gene is listed for this step.
17. Octanoyl-CoA => trans-Oct-2-enoyl-CoA. Octanoyl-CoA + FAD <=> trans-Oct-2-enoyl-CoA + FADH2 (R03777, EC 1.3.99.-). Catalysed by acyl-CoA dehydrogenase: SVA_3858.
18. trans-Oct-2-enoyl-CoA <=> (S)-3-Hydroxyoctanoyl-CoA. (S)-3-Hydroxyoctanoyl-CoA <=> trans-Oct-2-enoyl-CoA + H2O (R04746, EC 4.2.1.17). Catalysed by 3-hydroxyacyl-CoA dehydrogenase / enoyl-CoA hydratase / 3-hydroxybutyryl-CoA epimerase: SVA_3856.
19. (S)-3-Hydroxyoctanoyl-CoA <=> 3-Oxooctanoyl-CoA. (S)-3-Hydroxyoctanoyl-CoA + NAD+ <=> 3-Oxooctanoyl-CoA + NADH + H+ (R04745, EC 1.1.1.35). Catalysed by 3-hydroxyacyl-CoA dehydrogenase / enoyl-CoA hydratase / 3-hydroxybutyryl-CoA epimerase: SVA_3856.
20. 3-Oxooctanoyl-CoA <=> Hexanoyl-CoA + Acetyl-CoA. Reaction R04747. No gene is listed for this step.
21. Hexanoyl-CoA => trans-Hex-2-enoyl-CoA. Hexanoyl-CoA + FAD <=> trans-Hex-2-enoyl-CoA + FADH2 (R04751, EC 1.3.99.-). Catalysed by acyl-CoA dehydrogenase: SVA_3858.
22. trans-Hex-2-enoyl-CoA <=> (S)-Hydroxyhexanoyl-CoA. (S)-Hydroxyhexanoyl-CoA <=> trans-Hex-2-enoyl-CoA + H2O (R04749, EC 4.2.1.17). Catalysed by 3-hydroxyacyl-CoA dehydrogenase / enoyl-CoA hydratase / 3-hydroxybutyryl-CoA epimerase: SVA_3856.
23. (S)-Hydroxyhexanoyl-CoA <=> 3-Oxohexanoyl-CoA. (S)-Hydroxyhexanoyl-CoA + NAD+ <=> 3-Oxohexanoyl-CoA + NADH + H+ (R04748, EC 1.1.1.35). Catalysed by 3-hydroxyacyl-CoA dehydrogenase / enoyl-CoA hydratase / 3-hydroxybutyryl-CoA epimerase: SVA_3856.
24. 3-Oxohexanoyl-CoA <=> Butanoyl-CoA + Acetyl-CoA. Acetyl-CoA + Butanoyl-CoA <=> CoA + 3-Oxohexanoyl-CoA (R01177, EC 2.3.1.9). Catalysed by acetyl-CoA C-acetyltransferase: SVA_3857.
25. Butanoyl-CoA => Crotonoyl-CoA. Butanoyl-CoA + FAD <=> FADH2 + Crotonoyl-CoA (R01175, EC 1.3.99.-). Catalysed by acyl-CoA dehydrogenase: SVA_3858.
26. Crotonoyl-CoA <=> (S)-3-Hydroxybutanoyl-CoA. (S)-3-Hydroxybutanoyl-CoA <=> Crotonoyl-CoA + H2O (R03026, EC 4.2.1.17). Catalysed by 3-hydroxyacyl-CoA dehydrogenase / enoyl-CoA hydratase / 3-hydroxybutyryl-CoA epimerase: SVA_3856.
27. (S)-3-Hydroxybutanoyl-CoA <=> Acetoacetyl-CoA. (S)-3-Hydroxybutanoyl-CoA + NAD+ <=> Acetoacetyl-CoA + NADH + H+ (R01975, EC 1.1.1.35). Catalysed by 3-hydroxyacyl-CoA dehydrogenase / enoyl-CoA hydratase / 3-hydroxybutyryl-CoA epimerase: SVA_3856.
28. Acetoacetyl-CoA <=> Acetyl-CoA. 2 Acetyl-CoA <=> CoA + Acetoacetyl-CoA (R00238, EC 2.3.1.9). Catalysed by acetyl-CoA C-acetyltransferase: SVA_3857.

Further reactions
- Hexadecanoic acid <=> Palmitoyl-CoA. ATP + Hexadecanoic acid + CoA <=> AMP + Palmitoyl-CoA + Diphosphate (R01280, EC 6.2.1.3). Catalysed by long-chain-fatty-acid---CoA ligase: SVA_1337, SVA_2196, SVA_3854.
- (S)-3-Hydroxybutanoyl-CoA <=> (R)-3-Hydroxybutanoyl-CoA (R03276, EC 5.1.2.3). Catalysed by 3-hydroxyacyl-CoA dehydrogenase / enoyl-CoA hydratase / 3-hydroxybutyryl-CoA epimerase: SVA_3856.
- Acyl-carrier protein + Long-chain fatty acid <=> Long-chain acyl-[acyl-carrier protein]. ATP + Long-chain fatty acid + Acyl-carrier protein <=> AMP + Diphosphate + Long-chain acyl-[acyl-carrier protein] (R01406, EC 6.2.1.20). Catalysed by acyl-[acyl-carrier-protein]-phospholipid O-acyltransferase / long-chain-fatty-acid--[acyl-carrier-protein] ligase: SVA_3755.
- Oxidized rubredoxin => Reduced rubredoxin. 2 Reduced rubredoxin + NAD+ + H+ <=> 2 Oxidized rubredoxin + NADH (R02000, EC 1.18.1.3). Catalysed by 3-phenylpropionate/trans-cinnamate dioxygenase ferredoxin reductase component: SVA_3652.

Modules complete in this genome
- beta-Oxidation, acyl-CoA synthesis (M00086)
